DNA replication - Aeromicrobium duanguangcaii
KEGG pathway adb03030
Organism: Aeromicrobium duanguangcaii (Prokaryotes > Bacteria > Actinomycetota > Aeromicrobium)
Genes are placed on KEGG's reference pathway by orthology. The organism may not use every step.
Only part of this genome's gene assignments is listed here.
Class: Genetic Information Processing > Replication and repair

A complex network of interacting proteins and enzymes is required for DNA replication. Generally, DNA replication follows a multistep enzymatic pathway. At the DNA replication fork, a DNA helicase (DnaB or MCM complex) precedes the DNA synthetic machinery and unwinds the duplex parental DNA in cooperation with the SSB or RPA. On the leading strand, replication occurs continuously in a 5 to 3 direction, whereas on the lagging strand, DNA replication occurs discontinuously by synthesis and joining of short Okazaki fragments. In prokaryotes, the leading strand replication apparatus consists of a DNA polymerase (pol III core), a sliding clamp (beta), and a clamp loader (gamma delta complex). The DNA primase (DnaG) is needed to form RNA primers. Normally, during replication of the lagging-strand DNA template, an RNA primer is removed either by an RNase H or by the 5 to 3 exonuclease activity of DNA pol I, and the DNA ligase joins the Okazaki fragments. In eukaryotes, three DNA polymerases (alpha, delta, and epsilon) have been identified. DNA primase forms a permanent complex with DNA polymerase alpha. PCNA and RFC function as a clamp and a clamp loader. FEN 1 and RNase H1 remove the RNA from the Okazaki fragments and DNA ligase I joins the DNA.

Genes
ligA (NP095_10285): DNA ligase (NAD+) [K01972; EC 6.5.1.2]
dnaB (NP095_15000): replicative DNA helicase [K02314; EC 5.6.2.3]
dnaG (NP095_05265): DNA primase [K02316; EC 2.7.7.101]
polA (NP095_09355): DNA polymerase I [K02335; EC 2.7.7.7]
dnaE (NP095_06095): DNA polymerase III subunit alpha [K02337; EC 2.7.7.7]
dnaN (NP095_00010): DNA polymerase III subunit beta [K02338; EC 2.7.7.7]
holA (NP095_04855): DNA polymerase III subunit delta [K02340; EC 2.7.7.7]
NP095_01060: DNA polymerase III subunit delta' [K02341; EC 2.7.7.7]
NP095_01635: exonuclease domain-containing protein [K02342; EC 2.7.7.7]
NP095_09885: ribonuclease HII [K03470; EC 3.1.26.4]
